Organism: Arenimonas terrae. Proteins placed by automatic annotation (unreviewed entries).

Sub-pathway: heme O from protoheme
Step 1 of 1: heme o synthase (EC 2.5.1.141). Genes: cyoE (E1B00_08475, A0A5C4RXJ8)
  heme b + (2E,6E)-farnesyl diphosphate + H2O = Fe(II)-heme o + diphosphate [RHEA:28070]

Pathway: heme O biosynthesis (porphyrin-containing compound metabolism) in Arenimonas terrae.
